Organism: Pantoea conspicua. Proteins placed by automatic annotation (unreviewed entries).

Sub-pathway: FAD from FMN
Step 1 of 1: FAD synthase (EC 2.7.7.2); riboflavin kinase (EC 2.7.1.26). Genes: HA41_01180 (A0A1X1C242)
  FMN + ATP + H(+) = FAD + diphosphate [RHEA:17237]
  riboflavin + ATP = FMN + ADP + H(+) [RHEA:14357]

Pathway: FAD biosynthesis (cofactor biosynthesis) in Pantoea conspicua.
